EMBL GEMs Mannheimia succiniciproducens MBEL55E: Citric Acid Cycle
Organism: Mannheimia succiniciproducens MBEL55E
11 reactions and 14 genes.
The model file names no subsystems; reactions are grouped by the subsystem or pathway that their identifiers have in BiGG, VMH, KEGG or MetaCyc, so a group may be only a fragment of its pathway.

1. Fumarate reductase (FRD2)
   Fumarate + Menaquinol 8 => Menaquinone 8 + Succinate  (cytosol)
   Genes: WP_011200820.1 and WP_011200821.1 and WP_011200822.1 and WP_011200823.1

2. Succinyl-CoA synthetase (ADP-forming) (SUCOAS), EC 6.2.1.5
   ATP + CoA + Succinate <=> ADP + Phosphate + Succinyl-CoA  (cytosol)
   Genes: WP_011200525.1 and WP_011200526.1

3. Fumarate reductase (FRD3), EC 1.3.99.1
   2-Demethylmenaquinol 8 + Fumarate => 2-Demethylmenaquinone 8 + Succinate  (cytosol)
   Genes: WP_011200820.1 and WP_011200821.1 and WP_011200822.1 and WP_011200823.1

4. Fumarase (FUM), EC 4.2.1.2
   Fumarate + H2O <=> L-Malate  (cytosol)
   Genes: WP_011199939.1

5. Malate dehydrogenase (MDH), EC 1.1.1.37
   L-Malate + NAD+ <=> H+ + NADH + Oxaloacetate  (cytosol)
   Genes: WP_011200440.1

6. Citrate synthase (CS), EC 2.3.3.3
   Acetyl-CoA + H2O + Oxaloacetate => Citrate + CoA + H+  (cytosol)
   Genes: WP_011201516.1

7. Aconitase (ACONT), EC 4.2.1.3
   Citrate <=> Isocitrate  (cytosol)
   Genes: WP_011201514.1

8. Aconitase (half-reaction B, Isocitrate hydro-lyase) (ACONTb), EC 4.2.1.3
   Cis-Aconitate + H2O <=> Isocitrate  (cytosol)
   Genes: WP_011201514.1

9. Isocitrate dehydrogenase (NADP) (ICDHyr), EC 1.1.1.42
   Isocitrate + NADP+ <=> 2-Oxoglutarate + CO2 + NADPH  (cytosol)
   Genes: WP_011201515.1

10. 2-Oxogluterate dehydrogenase (AKGDH), EC 2.3.1.61
   2-Oxoglutarate + CoA + NAD+ => CO2 + NADH + Succinyl-CoA  (cytosol)
   Genes: WP_011200508.1 and WP_011200528.1 and WP_011200529.1

11. Aconitase (half-reaction A, Citrate hydro-lyase) (ACONTa), EC 4.2.1.3
   Citrate <=> Cis-Aconitate + H2O  (cytosol)
   Genes: WP_011201514.1

Genes: WP_011201514.1, WP_011200508.1, WP_011200528.1, WP_011200529.1, WP_011201516.1, WP_011200820.1, WP_011200821.1, WP_011200822.1, WP_011200823.1, WP_011199939.1, WP_011201515.1, WP_011200440.1, WP_011200525.1, WP_011200526.1